Eukaryotic Translation Elongation

Organism: Dictyostelium discoideum
Source: Reactome R-DDI-156842; GO: translational elongation (GO:0006414)

Inferred computationally, by protein orthology, from the curated human pathway; names of forms and residue numbers follow that pathway's proteins.

PMID: 15189156, 9265629

Part of: Translation
Sub-pathways:
- Peptide chain elongation

Steps in order:

Step 1. Formation of eEF1B complex
efa1B(2-225) + efa1B(2-281) + efa1G => eEF1B complex
Compartment: cytosol
Where:
  eEF1B complex = complex of efa1B(2-225), efa1B(2-281), efa1G
PMID: 20964681
Next: step 2

Step 2. Regeneration of eEF1A:GTP by eEF1B activity
eEF1A:GDP + eEF1B complex + GTP => eEF1A:GTP + eEF1B:GDP exchange complex
Compartment: cytosol
Catalyst: eEF1B complex, guanyl-nucleotide exchange factor activity
Where:
  eEF1A:GDP = complex of Homologues of EEF1A1, GDP
  Homologues of EEF1A1 = any of EEF1A1, EEF1A1 (eef1a2)
  eEF1A:GTP = complex of Homologues of EEF1A1, GTP
  eEF1B:GDP exchange complex = complex of eEF1B complex, GDP
PMID: 10368288, 3276514, 2207149

Participating genes (sub-pathways included) (6): cinC, eef1a1, eef1a2, efa1B, efa1G, efbA